Pathway: Cysteine and methionine metabolism - Comamonas thiooxydans
KEGG pathway ctt00270
Organism: Comamonas thiooxydans (Prokaryotes > Bacteria > Betaproteobacteria > Comamonas)
Projected from a reference pathway through KEGG orthologs, so not all of it need apply to this organism.
Class: Metabolism > Amino acid metabolism

Cysteine and methionine are sulfur-containing amino acids. Cysteine is synthesized from serine through different pathways in different organism groups. In bacteria and plants, cysteine is converted from serine (via acetylserine) by transfer of hydrogen sulfide. In animals, methionine-derived homocysteine is used as sulfur source and its condensation product with serine (cystathionine) is converted to cysteine. Cysteine is metabolized to pyruvate in multiple routes. Methionine is an essential amino acid, which animals cannot synthesize. In bacteria and plants, methionine is synthesized from aspartate. S-Adenosylmethionine (SAM), synthesized from methionine and ATP, is a methyl group donor in many important transfer reactions including DNA methylation for regulation of gene expression. SAM may also be used to regenerate methionine in the methionine salvage pathway.

## Methionine biosynthesis, aspartate => homoserine => methionine (module M00017, partly present)
1) L-Aspartate => 4-Phospho-L-aspartate. ATP + L-Aspartate <=> ADP + 4-Phospho-L-aspartate (R00480, EC 2.7.2.4). Catalysed by aspartate kinase: CtCNB1_1206.
2) 4-Phospho-L-aspartate => L-Aspartate 4-semialdehyde. L-Aspartate 4-semialdehyde + Orthophosphate + NADP+ <=> 4-Phospho-L-aspartate + NADPH + H+ (R02291, EC 1.2.1.11). Catalysed by aspartate-semialdehyde dehydrogenase: CtCNB1_1004.
3) L-Aspartate 4-semialdehyde <=> L-Homoserine. L-Homoserine + NAD+ <=> L-Aspartate 4-semialdehyde + NADH + H+ (R01773, EC 1.1.1.3). Catalysed by homoserine dehydrogenase: CtCNB1_1023. Alternatively: L-Homoserine + NADP+ <=> L-Aspartate 4-semialdehyde + NADPH + H+ (R01775, EC 1.1.1.3). Catalysed by homoserine dehydrogenase: CtCNB1_1023.
4) L-Homoserine <=> O-Succinyl-L-homoserine. Succinyl-CoA + L-Homoserine <=> CoA + O-Succinyl-L-homoserine (R01777, EC 2.3.1.46). Catalysed by homoserine O-acetyltransferase/O-succinyltransferase: CtCNB1_4717.
5) O-Succinyl-L-homoserine => L-Cystathionine. Reaction R03260. No gene is listed for this step.
6) From the product of step 3: L-Homoserine => O-Phospho-L-homoserine. Reaction R01771. No gene is listed for this step.
7) O-Phospho-L-homoserine => L-Cystathionine. Reaction R13363. No gene is listed for this step.
8) L-Cystathionine => L-Homocysteine. L-Cystathionine + H2O <=> L-Homocysteine + Ammonia + Pyruvate (R01286, EC 4.4.1.13). Catalysed by cysteine-S-conjugate beta-lyase: CtCNB1_2948.
9) L-Homocysteine => L-Methionine. 5-Methyltetrahydrofolate + L-Homocysteine <=> Tetrahydrofolate + L-Methionine (R00946, EC 2.1.1.13). Catalysed by 5-methyltetrahydrofolate--homocysteine methyltransferase: CtCNB1_0126, CtCNB1_0181. Alternatively: 5-Methyltetrahydropteroyltri-L-glutamate + L-Homocysteine <=> Tetrahydropteroyltri-L-glutamate + L-Methionine (R04405, EC 2.1.1.14). Catalysed by 5-methyltetrahydropteroyltriglutamate--homocysteine methyltransferase: CtCNB1_1254.

## Methionine degradation (module M00035, partly present)
1) L-Methionine => S-Adenosyl-L-methionine. Orthophosphate + Diphosphate + S-Adenosyl-L-methionine <=> ATP + L-Methionine + H2O (R00177, EC 2.5.1.6). Catalysed by S-adenosylmethionine synthetase: CtCNB1_0654.
2) S-Adenosyl-L-methionine => S-Adenosyl-L-homocysteine. Reaction R04858. No gene is listed for this step.
3) S-Adenosyl-L-homocysteine => L-Homocysteine. S-Adenosyl-L-homocysteine + H2O <=> Adenosine + L-Homocysteine (R00192, EC 3.13.2.1). Catalysed by adenosylhomocysteinase: CtCNB1_0535.
4) L-Serine + L-Homocysteine => L-Cystathionine. Reaction R01290. No gene is listed for this step.

## Further reactions
S-Adenosylmethioninamine => 5'-Methylthioadenosine. S-Adenosylmethioninamine + Putrescine <=> 5'-Methylthioadenosine + Spermidine (R01920, EC 2.5.1.16). Catalysed by spermidine synthase: CtCNB1_1755, CtCNB1_4470.
5'-Methylthioadenosine => 5-Methylthio-D-ribose. 5'-Methylthioadenosine + H2O <=> Adenine + 5-Methylthio-D-ribose (R01401, EC 3.2.2.9). Catalysed by adenosylhomocysteine nucleosidase: CtCNB1_4613.
5'-Methylthioadenosine => S-Methyl-5-thio-D-ribose 1-phosphate. 5'-Methylthioadenosine + Orthophosphate <=> Adenine + S-Methyl-5-thio-D-ribose 1-phosphate (R01402, EC 2.4.2.28). Catalysed by purine-nucleoside/S-methyl-5'-thioadenosine phosphorylase / adenosine deaminase: CtCNB1_2353.
4-Methylthio-2-oxobutanoic acid => L-Methionine. 4-Methylthio-2-oxobutanoic acid + L-Glutamate <=> L-Methionine + 2-Oxoglutarate (R07396, EC 2.6.1.57). Catalysed by aromatic-amino-acid transaminase: CtCNB1_2736.
S-Adenosyl-L-homocysteine => S-Ribosyl-L-homocysteine. S-Adenosyl-L-homocysteine + H2O <=> S-Ribosyl-L-homocysteine + Adenine (R00194, EC 3.2.2.9). Catalysed by adenosylhomocysteine nucleosidase: CtCNB1_4613.
L-Serine <=> O-Acetyl-L-serine. L-Serine + Acetyl-CoA <=> O-Acetyl-L-serine + CoA (R00586, EC 2.3.1.30). Catalysed by serine O-acetyltransferase: CtCNB1_3485.
Methanethiol => L-Methionine. O-Acetyl-L-homoserine + Methanethiol <=> L-Methionine + Acetate (R00651, EC 2.5.1.49). Catalysed by O-acetylhomoserine (thiol)-lyase: CtCNB1_1705, CtCNB1_3246.
L-Homoserine => O-Acetyl-L-homoserine. Acetyl-CoA + L-Homoserine <=> CoA + O-Acetyl-L-homoserine (R01776, EC 2.3.1.31). Catalysed by homoserine O-acetyltransferase/O-succinyltransferase: CtCNB1_4717.
O-Acetyl-L-homoserine => L-Homocysteine. O-Acetyl-L-homoserine + Hydrogen sulfide <=> L-Homocysteine + Acetate (R01287, EC 2.5.1.49). Catalysed by O-acetylhomoserine (thiol)-lyase: CtCNB1_1705, CtCNB1_3246.
O-Acetyl-L-homoserine => L-Homocysteine. O-Acetyl-L-homoserine + Thiosulfate + Thioredoxin + H+ <=> L-Homocysteine + Sulfite + Thioredoxin disulfide + Acetate (R02026). Catalysed by O-acetylhomoserine (thiol)-lyase: CtCNB1_1705, CtCNB1_3246.
2-Oxobutanoate <=> (S)-2-Aminobutanoate. (S)-2-Aminobutanoate + 2-Oxoglutarate <=> 2-Oxobutanoate + L-Glutamate (R10991, EC 2.6.1.42). Catalysed by branched-chain amino acid aminotransferase: CtCNB1_0117.
(S)-2-Aminobutanoate => gamma-L-Glutamyl-L-2-aminobutyrate. ATP + L-Glutamate + (S)-2-Aminobutanoate <=> ADP + Orthophosphate + gamma-L-Glutamyl-L-2-aminobutyrate (R10993, EC 6.3.2.2). Catalysed by glutamate---cysteine ligase: CtCNB1_3330, CtCNB1_4559.
O-Succinyl-L-homoserine => L-Homocysteine. O-Succinyl-L-homoserine + Hydrogen sulfide <=> L-Homocysteine + Succinate (R01288, EC 2.5.1.-). Catalysed by O-succinylhomoserine sulfhydrylase: CtCNB1_1407.
L-Cysteine <=> Pyruvate. L-Cysteine + H2O <=> Hydrogen sulfide + Pyruvate + Ammonia (R00782, EC 4.4.1.13). Catalysed by cysteine-S-conjugate beta-lyase: CtCNB1_2948.
3-Sulfino-L-alanine <=> L-Alanine + Sulfur dioxide (R00863, EC 4.1.1.12). Catalysed by aspartate 4-decarboxylase: CtCNB1_2315.
Mercaptopyruvate => Pyruvate. Mercaptopyruvate + Thioredoxin <=> Hydrogen sulfide + Pyruvate + Thioredoxin disulfide (R03105, EC 2.8.1.2). Catalysed by thiosulfate/3-mercaptopyruvate sulfurtransferase: CtCNB1_1229, CtCNB1_3528.
L-Cysteine <=> D-Cysteine (R00903, EC 5.1.1.10). Catalysed by amino-acid racemase: CtCNB1_3775.
L-Cystine => Thiocysteine. L-Cystine + H2O <=> Pyruvate + Ammonia + Thiocysteine (R02408, EC 4.4.1.13). Catalysed by cysteine-S-conjugate beta-lyase: CtCNB1_2948.
O-Phospho-L-serine <=> 3-Phosphonooxypyruvate. O-Phospho-L-serine + 2-Oxoglutarate <=> 3-Phosphonooxypyruvate + L-Glutamate (R04173, EC 2.6.1.52). Catalysed by phosphoserine aminotransferase: CtCNB1_1430.
3-Phosphonooxypyruvate <=> 3-Phospho-D-glycerate. 3-Phospho-D-glycerate + NAD+ <=> 3-Phosphonooxypyruvate + NADH + H+ (R01513, EC 1.1.1.95). Catalysed by D-3-phosphoglycerate dehydrogenase / 2-oxoglutarate reductase: CtCNB1_0270, CtCNB1_2857.
(2R)-3-Sulfolactate <=> 3-Sulfopyruvate. (2R)-3-Sulfolactate + NAD+ <=> 3-Sulfopyruvate + NADH + H+ (R07136, EC 1.1.1.37). Catalysed by malate dehydrogenase: CtCNB1_3388.

## Other genes on the map
CtCNB1_4153: cysteine synthase
CtCNB1_3547: cysteine synthase

## Modules complete in this genome
Cysteine biosynthesis, serine => cysteine (M00021)
